phosphatidylethanolamine biosynthesis II

Organism: Micromonas pusilla CCMP1545
Source: MpusillaCyc enzyme list, placed on PMN pathways by enzyme name (computationally predicted pathway/genome database)

Identifier: PWY4FS-6
Synonyms: Kennedy pathway
Pathway class: Phosphatidylethanolamine Biosynthesis
Evidence in the reference record: computational

Summary (from the reference record of this pathway):
Phospholipids are the major structural components of biological membranes in plants, animals, and yeasts. In plants, phospholipids predominate extra-chloroplast membranes including the plasma membrane, mitochondria membrane, endoplasmic reticulum, and microsomal membrane, with phosphatidylcholine and phosphatidylethanolamine being the major constituents. Phospholipids are mostly synthesized in the endoplasmic reticulum membrane. Once synthesized, they are transported to other phospholipid containing membranes. There are at least three different pathways contribute to phosphatidylethanolamine biosynthesis, the decarboxylation pathway (phosphatidylserine and phosphatidylethanolamine biosynthesis I), the phosphoethanolamine transfer pathway (depicted here), and the base (head group) exchange reaction (a phosphatidylethanolamine + L-serine <=> a phosphatidylserine + ethanolamine). The phosphoethanolamine transfer pathway (this one) is believed to be the major pathway in phosphatidylserine biosynthesis.

Steps:
1. H+ + L-serine => ethanolamine + CO2 (EC 4.1.1; RXN-5641)
   no enzyme is linked to this step in the database
2. ethanolamine + ATP => H+ + O-phosphoethanolamine + ADP (EC 2.7.1.82; ETHANOLAMINE-KINASE-RXN)
   enzyme: ethanolamine kinase, encoded by MICPUC2.EUGENE.0000010472
3. H+ + O-phosphoethanolamine + CTP => CDP-ethanolamine + diphosphate (EC 2.7.7.14; 2.7.7.14-RXN)
   enzyme: ethanolamine-phosphate cytidylyltransferase, encoded by MICPUC2.E_GW1.6.582.1
4. a 1,2-diacyl-sn-glycerol + CDP-ethanolamine => a phosphatidylethanolamine + CMP + H+ (EC 2.7.8.1; ETHANOLAMINEPHOSPHOTRANSFERASE-RXN)
   enzyme: 1,2-diacyl-sn-glycerol ethanolaminephosphotransferase, encoded by MICPUC2.E_GW1.4.545.1

Genes (3): MICPUC2.EUGENE.0000010472, MICPUC2.E_GW1.6.582.1, MICPUC2.E_GW1.4.545.1
